Fatty acid oxidation in Monodelphis domestica (part 2 of 4)
Subsystem of 13616 (GEMsforTrophicLevels), a genome-scale metabolic model of Monodelphis domestica. It holds 520 reactions and 67 genes.

185. Fatty Acid Beta Oxidation (C14->C12), Mitochondrial (FAOXC14C12m)
   CoA + FAD + H2O + myristoyl-CoA + NAD+ → acetyl-CoA + FADH2 + H+ + lauroyl-CoA + NADH  (mitochondria)
   Genes: ACADVL and HADHB and HADHA
   Evidence: PMID 20195903, 20490924

186. Trans-Dodec-2-Enoyl Coenzyme A Reductase (r0638), EC 1.3.1.38
   lauroyl-CoA + NADP+ ⇌ (2E)-dodecenoyl-CoA + H+ + NADPH  (mitochondria)
   Genes: MECR or ENSMODG00000015562
   Evidence: PMID 12654921

187. Acyl-CoA Oxidase (r1447), EC 1.3.3.6
   lauroyl-CoA + ubiquinone → (2E)-dodecenoyl-CoA + ubiquinol  (mitochondria)
   Genes: ACOX3 or ACOX1
   Evidence: PMID 17603022, 1774065, 3597357, 6240978, 7876265

188. Fatty Acid Beta Oxidation (C12->C10), Mitochondrial (FAOXC12C10m)
   CoA + FAD + H2O + lauroyl-CoA + NAD+ → acetyl-CoA + decanoyl-CoA + FADH2 + H+ + NADH  (mitochondria)
   Genes: ACAA2 and ECHS1 and ACADM and HADH
   Evidence: PMID 20195903, 20490924

189. Trans-Dec-2-Enoyl Coenzyme A Reductase (r0735), EC 1.3.1.38
   decanoyl-CoA + NADP+ ⇌ (2E)-decenoyl-CoA + H+ + NADPH  (mitochondria)
   Genes: MECR or ENSMODG00000015562
   Evidence: PMID 12654921

190. Fatty Acid Beta Oxidation (C10:1->C8), Mitochondrial (FAOXC101C8m)
   (2E)-decenoyl-CoA + CoA + H2O + NAD+ → acetyl-CoA + H+ + NADH + octanoyl-CoA  (mitochondria)
   Genes: ACAA2 and ECHS1 and HADH
   Evidence: PMID 20195903, 20490924

191. Acyl-CoA Oxidase (r1451), EC 1.3.3.6
   decanoyl-CoA + ubiquinone → (2E)-decenoyl-CoA + ubiquinol  (mitochondria)
   Genes: ACOX3 or ACOX1
   Evidence: PMID 17603022, 1774065, 3597357, 6240978, 7876265

192. Fatty Acid Beta Oxidation (C10->Ohc10), Mitochondrial (FAOXC10C10OHm)
   decanoyl-CoA + FAD + H2O → (S)-hydroxydecanoyl-CoA + FADH2  (mitochondria)
   Genes: ECHS1 and ACADM
   Evidence: PMID 1730577, 1912723, 7318031

193. Transport of (S)-3-Hydroxydecanoyl Coenzyme A from Mitochondria into the Cytosol (HDCACBP)
   (S)-hydroxydecanoyl-CoA [mitochondria] ⇌ (S)-hydroxydecanoyl-CoA [cytosol]
   Genes: DBI
   Evidence: PMID 20511713, 11859412, 16908521, 8001684

194. Fatty Acid Beta Oxidation (C10->C8), Mitochondrial (FAOXC10C8m)
   CoA + decanoyl-CoA + FAD + H2O + NAD+ → acetyl-CoA + FADH2 + H+ + NADH + octanoyl-CoA  (mitochondria)
   Genes: ACAA2 and ECHS1 and ACADM and HADH
   Evidence: PMID 20195903, 20490924

195. Fatty Acid Beta Oxidation (C12->Ohc12), Mitochondrial (FAOXC12C12OHm)
   FAD + H2O + lauroyl-CoA → (S)-3-hydroxydodecanoyl-CoA + FADH2  (mitochondria)
   Genes: ECHS1 and ACADM
   Evidence: PMID 1730577

196. Transport of (S)-3-Hydroxydodecanoyl Coenzyme A from Mitochondria into the Cytosol (HDDACBP)
   (S)-3-hydroxydodecanoyl-CoA [mitochondria] ⇌ (S)-3-hydroxydodecanoyl-CoA [cytosol]
   Genes: DBI
   Evidence: PMID 20511713, 11859412, 16908521, 8001684

197. Fatty Acid Beta Oxidation (C14->C14Oh), Mitochondrial (FAOXC14C14OHm)
   FAD + H2O + myristoyl-CoA → (S)-3-hydroxytetradecanoyl-CoA + FADH2  (mitochondria)
   Genes: ACADVL and HADHA
   Evidence: PMID 11427448

198. Transport of (S)-3-Hydroxytetradecanoyl Coenzyme A from Mitochondria into the Cytosol (HTDCACBP)
   (S)-3-hydroxytetradecanoyl-CoA [mitochondria] ⇌ (S)-3-hydroxytetradecanoyl-CoA [cytosol]
   Genes: DBI
   Evidence: PMID 20511713, 11859412, 16908521, 8001684

199. Fatty Acid Beta Oxidation (C16->C16Oh), Mitochondrial (FAOXC16C16OHm)
   FAD + H2O + palmitoyl-CoA → FADH2 + 3-Hydroxyhexadecanoyl Coenzyme A  (mitochondria)
   Genes: ACADVL and HADHA
   Evidence: PMID 9510849

200. Transport of 3-Hydroxyhexadecanoylcoa from Mitochondria into the Cytosol (HDECAACBP)
   3-Hydroxyhexadecanoyl Coenzyme A [mitochondria] ⇌ 3-Hydroxyhexadecanoyl Coenzyme A [cytosol]
   Genes: DBI
   Evidence: PMID 20511713, 11859412, 16908521, 8001684

201. Fatty Acid Beta Oxidation (C18->C18Oh), Mitochondrial (FAOXC18C18OHm)
   FAD + H2O + stearoyl-CoA → FADH2 + (S)-3-Hydroxyoctadecanoyl Coenzyme A  (mitochondria)
   Genes: ACADVL and HADHA
   Evidence: PMID 11751554

202. Transport of (S)-3-Hydroxyoctadecanoyl Coenzyme A from Mitochondria into the Cytosol (HOCDACBP)
   (S)-3-Hydroxyoctadecanoyl Coenzyme A [mitochondria] ⇌ (S)-3-Hydroxyoctadecanoyl Coenzyme A [cytosol]
   Genes: DBI
   Evidence: PMID 20511713, 11859412, 16908521, 8001684

203. Beta Oxidation of Fatty Acid (FAOXC2031836m), EC 4.2.1.74
   CoA + dihomo-gamma-linolenoyl-CoA + FAD + H2O + NAD+ → acetyl-CoA + FADH2 + gamma-linolenoyl-CoA + H+ + NADH  (mitochondria)
   Genes: ACADS or ACADM

204. Beta Oxidation of Fatty Acid (FAOXC183806m), EC 4.2.1.74
   5 CoA + gamma-linolenoyl-CoA + 5 H2O + 5 NAD+ + 2 O2 → 5 acetyl-CoA + 5 H+ + 2 H2O2 + 5 NADH + octanoyl-CoA  (mitochondria)
   Genes: ACADS or ACADM

205. Fatty Acid Beta Oxidation (C18:3->C16:3), Mitochondrial (FAOXC183C163Gm)
   CoA + FAD + gamma-linolenoyl-CoA + H2O + NAD+ → acetyl-CoA + FADH2 + H+ + NADH + 4,7,10-Hexadecatrienoyl Coenzyme A  (mitochondria)
   Genes: ACADVL and HADHB and HADHA
   Evidence: PMID 20195903, 20490924

206. Fatty Acid Beta Oxidation (C16:3->C16:4), Mitochondrial (FAOXC163C164Gm)
   FAD + 4,7,10-Hexadecatrienoyl Coenzyme A → FADH2 + 2,4,7,10-Hexadecatetraenoyl Coenzyme A  (mitochondria)
   Genes: ACADVL

207. Fatty Acid Beta Oxidation (C16:4->C16:3), Mitochondrial (FAOXC164GC163m)
   H+ + NADPH + 2,4,7,10-Hexadecatetraenoyl Coenzyme A → NADP+ + 3,7,10-Hexadecatrienoyl Coenzyme A  (mitochondria)
   Genes: DECR1
   Evidence: PMID 7818482

208. Isomerization (C16:3), Mitochondrial (FAOXC163Gm)
   3,7,10-Hexadecatrienoyl Coenzyme A → 2,7,10-Hexadecatrienoyl Coenzyme A  (mitochondria)
   Genes: ECI1

209. Fatty Acid Beta Oxidation (C16:3->C14:2), Mitochondrial (FAOXC163GC142m)
   CoA + H2O + NAD+ + 2,7,10-Hexadecatrienoyl Coenzyme A → acetyl-CoA + H+ + NADH + 5,8-Tetradecadienoyl Coenzyme A  (mitochondria)
   Genes: HADHB and HADHA
   Evidence: PMID 20195903, 20490924

210. Fatty Acid Beta Oxidation (C14:2->C12:2), Mitochondrial (FAOXC142C122m)
   CoA + FAD + H2O + NAD+ + 5,8-Tetradecadienoyl Coenzyme A → acetyl-CoA + FADH2 + H+ + NADH + 3,6-Dodecadienoyl Coenzyme A  (mitochondria)
   Genes: ACADVL and HADHB and HADHA
   Evidence: PMID 20195903, 20490924

211. Isomerization (C12:2), Mitochondrial (FAOXC122m)
   3,6-Dodecadienoyl Coenzyme A → 2,6-Dodecadienoyl Coenzyme A  (mitochondria)
   Genes: ECI1

212. Fatty Acid Beta Oxidation (C12:2->C10:1), Mitochondrial (FAOXC122C101m)
   CoA + H2O + NAD+ + 2,6-Dodecadienoyl Coenzyme A → 4-cis-decenoyl-CoA + acetyl-CoA + H+ + NADH  (mitochondria)
   Genes: ACAA2 and ECHS1 and HADH
   Evidence: PMID 20195903, 20490924

213. Acyl Coenzyme A Oxidase (RE3626M), EC 1.3.3.6
   4-cis-decenoyl-CoA + O2 → 2-trans-4-cis-decadienoyl-CoA + H2O2  (mitochondria)
   Genes: ACOX1
   Evidence: PMID 11356164, 7775433

214. Reduction (C10:2->C10:1), Mitochondrial (FAOXC102C101m)
   2-trans-4-cis-decadienoyl-CoA + H+ + NADPH → NADP+ + trans-3-decenoyl-CoA  (mitochondria)
   Genes: DECR1
   Evidence: PMID 7818482

215. Beta Oxidation Fatty Acid (FAOXC204184m), EC 4.2.1.74
   (8Z,11Z,14Z,17Z)-eicosatetraenoyl-CoA + CoA + FAD + H2O + NAD+ → (6Z,9Z,12Z,15Z)-octadecatetraenoyl-CoA + acetyl-CoA + FADH2 + H+ + NADH  (mitochondria)
   Genes: ACADS or ACADM

216. Beta Oxidation of Fatty Acid (FAOXC18480m), EC 4.2.1.74
   (6Z,9Z,12Z,15Z)-octadecatetraenoyl-CoA + 5 CoA + FAD + 5 H2O + 5 NAD+ → 5 acetyl-CoA + FADH2 + 5 H+ + 5 NADH + octanoyl-CoA  (mitochondria)
   Genes: ACADS or ACADM

217. Fatty Acid Beta Oxidation (C18:4->C16:4), Mitochondrial (FAOXC184C164m)
   (6Z,9Z,12Z,15Z)-octadecatetraenoyl-CoA + CoA + FAD + H2O + NAD+ → acetyl-CoA + FADH2 + H+ + NADH + 4,7,10,13-Hexadecatetraenoyl Coenzyme A  (mitochondria)
   Genes: ACADVL and HADHB and HADHA
   Evidence: PMID 20195903, 20490924

218. Fatty Acid Beta Oxidation (C16:4->C16:5), Mitochondrial (FAOXC164C165m)
   FAD + 4,7,10,13-Hexadecatetraenoyl Coenzyme A → FADH2 + 2,4,7,10,13-Hexadecapentaenoyl Coenzyme A  (mitochondria)
   Genes: ACADVL

219. Fatty Acid Beta Oxidation (C16:5->C16:4), Mitochondrial (FAOXC165C164m)
   H+ + NADPH + 2,4,7,10,13-Hexadecapentaenoyl Coenzyme A → NADP+ + 3,7,10,13-Hexadecatetraenoyl Coenzyme A  (mitochondria)
   Genes: DECR1
   Evidence: PMID 7818482

220. Isomerization (C16:4), Mitochondrial (FAOXC164m)
   3,7,10,13-Hexadecatetraenoyl Coenzyme A → 2,7,10,13-Hexadecatetraenoyl Coenzyme A  (mitochondria)
   Genes: ECI1

221. Fatty Acid Beta Oxidation (C16:4->C14:3), Mitochondrial (FAOXC164C143m)
   CoA + H2O + NAD+ + 2,7,10,13-Hexadecatetraenoyl Coenzyme A → acetyl-CoA + H+ + NADH + 5,8,11-Tetradecatrienoyl Coenzyme A  (mitochondria)
   Genes: HADHB and HADHA
   Evidence: PMID 20195903, 20490924

222. Beta Oxidation of Long Chain Fatty Acid (FAOXC2242046m), EC 4.2.1.74
   (7Z,10Z,13Z,16Z)-docosatetraenoyl-CoA + CoA + FAD + H2O + NAD+ → acetyl-CoA + arachidonyl-CoA + FADH2 + H+ + NADH  (mitochondria)
   Genes: ACADS or ACADM

223. Beta Oxidation of Long Chain Fatty Acid (FAOXC204), EC 1.3.99.3
   arachidonyl-CoA + 9 CoA + 5 FAD + 9 H2O + 9 NAD+ → 10 acetyl-CoA + 5 FADH2 + 9 H+ + 9 NADH  (mitochondria)
   Genes: ACADS or ACADM
   Evidence: PMID 2565344, 3035565

224. Acyl Coenzyme A Oxidase (RE2985M), EC 1.3.3.6
   arachidonyl-CoA + O2 → 2-trans-cis,cis,cis,cis-4,8,11,14-eicosapentaenoyl-CoA + H2O2  (mitochondria)
   Genes: ACOX1
   Evidence: PMID 10407780, 7775433

225. Beta Oxidation of Long Chain Fatty Acid (FAOXC2252053m), EC 4.2.1.74
   (4Z,7Z,10Z,13Z,16Z)-docosapentaenoyl-CoA + CoA + H2O + NAD+ + O2 → (5Z,8Z,11Z,14Z,17Z)-eicosapentaenoyl-CoA + acetyl-CoA + H+ + H2O2 + NADH  (mitochondria)
   Genes: ACADS or ACADM

226. Beta Oxidation of Fatty Acid (FAOXC2051843m), EC 4.2.1.74
   (5Z,8Z,11Z,14Z,17Z)-eicosapentaenoyl-CoA + CoA + H2O + NAD+ → (6Z,9Z,12Z,15Z)-octadecatetraenoyl-CoA + acetyl-CoA + H+ + NADH  (mitochondria)
   Genes: ACADS or ACADM

227. Beta Oxidation of Long Chain Fatty Acid (FAOXC226205m), EC 4.2.1.74
   (4Z,7Z,10Z,13Z,16Z,19Z)-docosahexaenoyl-CoA + CoA + H2O + NAD+ → (5Z,8Z,11Z,14Z,17Z)-eicosapentaenoyl-CoA + acetyl-CoA + H+ + NADH  (mitochondria)
   Genes: ACADS or ACADM
   Evidence: PMID 2565344, 3035565

228. Beta Oxidation of Long Chain Fatty Acid (FAOXC241181x), EC 4.2.1.74
   (15Z)-tetracosenoyl-CoA + 3 CoA + 3 H2O + 3 NAD+ + 3 O2 → 3 acetyl-CoA + 3 H+ + 3 H2O2 + 3 NADH + oleoyl-CoA  (peroxisome)
   Genes: (ACOX1 and HSD17B4 and ACAA1) or (EHHADH and ACOX1 and ACAA1)

229. Beta Oxidation of Long Chain Fatty Acid (FAOXC2442246x), EC 4.2.1.74
   (9Z,12Z,15Z,18Z)-tetracosatetraenoyl-CoA + CoA + H2O + NAD+ + O2 → acetyl-CoA + H+ + H2O2 + NADH + (7Z,10Z,13Z,16Z)-docosatetraenoyl-CoA  (peroxisome)
   Genes: (ACOX1 and HSD17B4 and ACAA1) or (EHHADH and ACOX1 and ACAA1)

230. Beta Oxidation of Long Chain Fatty Acid (FAOXC2452253x), EC 4.2.1.74
   (9Z,12Z,15Z,18Z,21Z)-tetracosapentaenoyl-CoA + CoA + H2O + NAD+ + O2 → acetyl-CoA + H+ + H2O2 + NADH + (7Z,10Z,13Z,16Z,19Z)-docosapentaenoyl-CoA  (peroxisome)
   Genes: (ACOX1 and HSD17B4 and ACAA1) or (EHHADH and ACOX1 and ACAA1)

231. Beta Oxidation of Long Chain Fatty Acid (FAOXC2452256x), EC 4.2.1.74
   (6Z,9Z,12Z,15Z,18Z)-tetracosapentaenoyl-CoA + CoA + H2O + NAD+ + O2 → (4Z,7Z,10Z,13Z,16Z)-docosapentaenoyl-CoA + acetyl-CoA + H+ + H2O2 + NADH  (peroxisome)
   Genes: (ACOX1 and HSD17B4 and ACAA1) or (EHHADH and ACOX1 and ACAA1)

232. Beta Oxidation of Long Chain Fatty Acid (FAOXC2252053x), EC 4.2.1.74
   (4Z,7Z,10Z,13Z,16Z)-docosapentaenoyl-CoA + CoA + H2O + NAD+ + O2 → acetyl-CoA + H+ + H2O2 + NADH + (5Z,8Z,11Z,14Z,17Z)-eicosapentaenoyl-CoA  (peroxisome)
   Genes: (ACOX1 and HSD17B4 and ACAA1) or (EHHADH and ACOX1 and ACAA1)

233. Beta Oxidation of Long Chain Fatty Acid (FAOXC2051843x), EC 4.2.1.74
   CoA + H2O + NAD+ + (5Z,8Z,11Z,14Z,17Z)-eicosapentaenoyl-CoA → acetyl-CoA + H+ + NADH + (6Z,9Z,12Z,15Z)-octadecatetraenoyl-CoA  (peroxisome)
   Genes: (EHHADH and ACOX1 and ACAA1) or (ACOX1 and HSD17B4 and ACAA1)

234. Beta Oxidation of Long Chain Fatty Acid (FAOXC18480x), EC 4.2.1.74
   5 CoA + 5 H2O + 5 NAD+ + O2 + (6Z,9Z,12Z,15Z)-octadecatetraenoyl-CoA → 5 acetyl-CoA + 5 H+ + H2O2 + 5 NADH + octanoyl-CoA  (peroxisome)
   Genes: (ACOX1 and HSD17B4 and ACAA1) or (EHHADH and ACOX1 and ACAA1)

235. Fatty Acid Beta Oxidation (C18:4->C16:4), Peroxisomal (FAOXC184C164x)
   CoA + H2O + NAD+ + O2 + (6Z,9Z,12Z,15Z)-octadecatetraenoyl-CoA → acetyl-CoA + H+ + H2O2 + NADH + 4,7,10,13-Hexadecatetraenoyl Coenzyme A  (peroxisome)
   Genes: EHHADH and ACOX1 and HSD17B4 and ACAA1
   Evidence: PMID 20558530

236. Fatty Acid Beta Oxidation (C16:4->C16:5), Peroxisomal (FAOXC164C165x)
   O2 + 4,7,10,13-Hexadecatetraenoyl Coenzyme A → H2O2 + 2,4,7,10,13-Hexadecapentaenoyl Coenzyme A  (peroxisome)
   Genes: ACOX1
   Evidence: PMID 18536048, 17458872

237. Fatty Acid Beta Oxidation (C16:5->C16:4), Peroxisomal (FAOXC165C164x)
   H+ + NADPH + 2,4,7,10,13-Hexadecapentaenoyl Coenzyme A → NADP+ + 3,7,10,13-Hexadecatetraenoyl Coenzyme A  (peroxisome)
   Genes: DECR2
   Evidence: PMID 11514237

238. Isomerization (C16:4), Peroxisomal (FAOXC164x)
   3,7,10,13-Hexadecatetraenoyl Coenzyme A → 2,7,10,13-Hexadecatetraenoyl Coenzyme A  (peroxisome)
   Genes: EHHADH or ECI2
   Evidence: PMID 2303409, 10419495

239. Fatty Acid Beta Oxidation (C16:4->C14:3), Peroxisomal (FAOXC164C143x)
   CoA + H2O + NAD+ + 2,7,10,13-Hexadecatetraenoyl Coenzyme A → acetyl-CoA + H+ + NADH + 5,8,11-Tetradecatrienoyl Coenzyme A  (peroxisome)
   Genes: EHHADH and HSD17B4 and ACAA1
   Evidence: PMID 7876265, 20558530

240. Fatty Acid Beta Oxidation (C14:3->C12:3), Peroxisomal (FAOXC143C123x)
   CoA + H2O + NAD+ + O2 + 5,8,11-Tetradecatrienoyl Coenzyme A → acetyl-CoA + H+ + H2O2 + NADH + 3,6,9-Dodecatrienoyl Coenzyme A  (peroxisome)
   Genes: EHHADH and ACOX1 and HSD17B4 and ACAA1
   Evidence: PMID 20558530

241. Isomerization (C12:3), Peroxisomal (FAOXC123x)
   3,6,9-Dodecatrienoyl Coenzyme A → 2,6,9-Dodecatrienoyl Coenzyme A  (peroxisome)
   Genes: EHHADH or ECI2
   Evidence: PMID 2303409, 10419495

242. Fatty Acid Beta Oxidation (C12:3->C10:2), Peroxisomal (FAOXC123C102x)
   CoA + H2O + NAD+ + 2,6,9-Dodecatrienoyl Coenzyme A → acetyl-CoA + H+ + NADH + 4,7-Decadienoyl Coenzyme A  (peroxisome)
   Genes: EHHADH and HSD17B4 and ACAA1
   Evidence: PMID 20558530, 20064629

243. Fatty Acid Beta Oxidation (C10:2->C10:3), Peroxisomal (FAOXC102C103x)
   O2 + 4,7-Decadienoyl Coenzyme A → H2O2 + 2,4,7-Decatrienoyl Coenzyme A  (peroxisome)
   Genes: ACOX1
   Evidence: PMID 18536048, 17458872

244. Fatty Acid Beta Oxidation (C10:3->C10:2), Peroxisomal (FAOXC103C102x)
   H+ + NADPH + 2,4,7-Decatrienoyl Coenzyme A → NADP+ + 3,7-Decadienoyl Coenzyme A  (peroxisome)
   Genes: DECR2
   Evidence: PMID 11514237

245. Isomerization (C10:2), Peroxisomal (FAOXC102x)
   3,7-Decadienoyl Coenzyme A → 2,7-Decadienoyl Coenzyme A  (peroxisome)
   Genes: EHHADH or ECI2
   Evidence: PMID 2303409, 10419495

246. Fatty Acid Beta Oxidation (C10:2->C8:1), Peroxisomal (FAOXC102C81x)
   CoA + H2O + NAD+ + 2,7-Decadienoyl Coenzyme A → acetyl-CoA + H+ + NADH + 5-Octenoyl Coenzyme A  (peroxisome)
   Genes: EHHADH and HSD17B4 and ACAA1
   Evidence: PMID 20558530

247. Fatty Acid Beta Oxidation (C8:1->C6:1), Peroxisomal (FAOXC81C61x)
   CoA + H2O + NAD+ + O2 + 5-Octenoyl Coenzyme A → acetyl-CoA + H+ + H2O2 + NADH + 3-Hexenoyl Coenzyme A  (peroxisome)
   Genes: EHHADH and ACOX1 and HSD17B4 and ACAA1
   Evidence: PMID 20558530

248. Isomerization (C6:1), Peroxisomal (FAOXC61x)
   3-Hexenoyl Coenzyme A → (2E)-hexenoyl-CoA  (peroxisome)
   Genes: EHHADH or ECI2
   Evidence: PMID 2303409, 10419495

249. Fatty Acid Beta Oxidation (C6:1->C4:0), Peroxisomal (FAOXC61C4x)
   (2E)-hexenoyl-CoA + CoA + H2O + NAD+ → acetyl-CoA + butyryl-CoA + H+ + NADH  (peroxisome)
   Genes: EHHADH and HSD17B4 and ACAA1
   Evidence: PMID 20064629

250. Fatty Acid Beta Oxidation (C22:5->C22:6), Peroxisomal (FAOXC225C226x)
   (4Z,7Z,10Z,13Z,16Z)-docosapentaenoyl-CoA + O2 → H2O2 + 2,4,7,10,13,16-Docosahexenoyl Coenzyme A  (peroxisome)
   Genes: ACOX1
   Evidence: PMID 18536048, 17458872

251. Fatty Acid Beta Oxidation (C22:6->C22:5), Peroxisomal (FAOXC226C225x)
   H+ + NADPH + 2,4,7,10,13,16-Docosahexenoyl Coenzyme A → NADP+ + 3,7,10,13,16-Docosapentenoyl Coenzyme A  (peroxisome)
   Genes: DECR2
   Evidence: PMID 11514237

252. Isomerization (C22:5), Peroxisomal (FAOXC225x)
   3,7,10,13,16-Docosapentenoyl Coenzyme A → 2,7,10,13,16-Docosapentenoyl Coenzyme A  (peroxisome)
   Genes: EHHADH or ECI2
   Evidence: PMID 2303409, 10419495

253. Fatty Acid Beta Oxidation (C22:5->C20:4), Peroxisomal (FAOXC225C204x)
   CoA + H2O + NAD+ + 2,7,10,13,16-Docosapentenoyl Coenzyme A → acetyl-CoA + H+ + NADH + 5,8,11,14-Eicosatetraenoyl Coenzyme A  (peroxisome)
   Genes: EHHADH and HSD17B4 and ACAA1
   Evidence: PMID 20064629

254. Fatty Acid Beta Oxidation (C20:4->C20:5), Peroxisomal (FAOXC204C205x)
   O2 + 5,8,11,14-Eicosatetraenoyl Coenzyme A → H2O2 + 2,5,8,11,14-Eicosapentaenoyl Coenzyme A  (peroxisome)
   Genes: ACOX1
   Evidence: PMID 18536048, 17458872

255. Fatty Acid Beta Oxidation (C20:5->C18:4), Peroxisomal (FAOXC205C184x)
   CoA + H2O + NAD+ + 2,5,8,11,14-Eicosapentaenoyl Coenzyme A → acetyl-CoA + H+ + NADH + 3,6,9,12-Octadecatetraenoyl Coenzyme A  (peroxisome)
   Genes: EHHADH and HSD17B4 and ACAA1
   Evidence: PMID 20064629

256. Isomerization (C18:4), Peroxisomal (FAOXC184x)
   3,6,9,12-Octadecatetraenoyl Coenzyme A → 2,6,9,12-Octadecatetraenoyl Coenzyme A  (peroxisome)
   Genes: EHHADH or ECI2
   Evidence: PMID 2303409, 10419495

257. Fatty Acid Beta Oxidation (C18:4->C16:3), Peroxisomal (FAOXC184C163x)
   CoA + H2O + NAD+ + 2,6,9,12-Octadecatetraenoyl Coenzyme A → acetyl-CoA + H+ + NADH + 4,7,10-Hexadecatrienoyl Coenzyme A  (peroxisome)
   Genes: EHHADH and HSD17B4 and ACAA1
   Evidence: PMID 20064629

258. Fatty Acid Beta Oxidation (C16:3->C16:4), Peroxisomal (FAOXC163C164x)
   O2 + 4,7,10-Hexadecatrienoyl Coenzyme A → H2O2 + 2,4,7,10-Hexadecatetraenoyl Coenzyme A  (peroxisome)
   Genes: ACOX1
   Evidence: PMID 18536048, 17458872

259. Fatty Acid Beta Oxidation (C16:4->C16:3), Peroxisomal (FAOXC164C163x)
   H+ + NADPH + 2,4,7,10-Hexadecatetraenoyl Coenzyme A → NADP+ + 3,7,10-Hexadecatrienoyl Coenzyme A  (peroxisome)
   Genes: DECR2
   Evidence: PMID 11514237

260. Isomerization (C16:3), Peroxisomal (FAOXC163x)
   3,7,10-Hexadecatrienoyl Coenzyme A → 2,7,10-Hexadecatrienoyl Coenzyme A  (peroxisome)
   Genes: EHHADH or ECI2
   Evidence: PMID 2303409, 10419495

261. Fatty Acid Beta Oxidation (C16:3->C14:2), Peroxisomal (FAOXC163C142x)
   CoA + H2O + NAD+ + 2,7,10-Hexadecatrienoyl Coenzyme A → acetyl-CoA + H+ + NADH + 5,8-Tetradecadienoyl Coenzyme A  (peroxisome)
   Genes: EHHADH and HSD17B4 and ACAA1
   Evidence: PMID 20558530

262. Fatty Acid Beta Oxidation (C14:2->C12:2), Peroxisomal (FAOXC142C122x)
   CoA + H2O + NAD+ + O2 + 5,8-Tetradecadienoyl Coenzyme A → acetyl-CoA + H+ + H2O2 + NADH + 3,6-Dodecadienoyl Coenzyme A  (peroxisome)
   Genes: EHHADH and ACOX1 and HSD17B4 and ACAA1
   Evidence: PMID 20558530

263. Isomerization (C12:2), Peroxisomal (FAOXC122x)
   3,6-Dodecadienoyl Coenzyme A → 2,6-Dodecadienoyl Coenzyme A  (peroxisome)
   Genes: EHHADH or ECI2
   Evidence: PMID 2303409, 10419495

264. Fatty Acid Beta Oxidation (C12:2->C10:1), Peroxisomal (FOAXC122C101x)
   CoA + H2O + NAD+ + 2,6-Dodecadienoyl Coenzyme A → 4-cis-decenoyl-CoA + acetyl-CoA + H+ + NADH  (peroxisome)
   Genes: EHHADH and HSD17B4 and ACAA1
   Evidence: PMID 20558530

265. RE1519X, EC 1.3.99.13
   4-cis-decenoyl-CoA + FAD → 2-trans-4-cis-decadienoyl-CoA + FADH2  (peroxisome)
   Genes: ACOX3 or ACOX1
   Evidence: PMID 10407780, 11356167, 8973539

266. Fatty Acid Beta Oxidation (C10:2->C10:1), Peroxisomal (FAOXC102C101x)
   2-trans-4-cis-decadienoyl-CoA + H+ + NADPH → NADP+ + trans-3-decenoyl-CoA  (peroxisome)
   Genes: DECR2
   Evidence: PMID 11514237

267. Fatty Acid Beta Oxidation (C10:1->C10:2), Peroxisomal (FAOXC101C102x)
   4-cis-decenoyl-CoA + O2 → 2-trans-4-cis-decadienoyl-CoA + H2O2  (peroxisome)
   Genes: ACOX1
   Evidence: PMID 18536048, 17458872

268. Beta Oxidation of Long Chain Fatty Acid (FAOXC246226x), EC 4.2.1.74
   (6Z,9Z,12Z,15Z,18Z,21Z)-tetracosahexaenoyl-CoA + CoA + H2O + NAD+ + O2 → (4Z,7Z,10Z,13Z,16Z,19Z)-docosahexaenoyl-CoA + acetyl-CoA + H+ + H2O2 + NADH  (peroxisome)
   Genes: (ACOX1 and HSD17B4 and ACAA1) or (EHHADH and ACOX1 and ACAA1)

269. Beta Oxidation of Long Chain Fatty Acid (FAOXC226205x), EC 4.2.1.74
   (4Z,7Z,10Z,13Z,16Z,19Z)-docosahexaenoyl-CoA + CoA + H2O + NAD+ → acetyl-CoA + H+ + NADH + (5Z,8Z,11Z,14Z,17Z)-eicosapentaenoyl-CoA  (peroxisome)
   Genes: (ACOX1 and HSD17B4 and ACAA1) or (EHHADH and ACOX1 and ACAA1)

270. Beta Oxidation of Long Chain Fatty Acid (FAOXC260240x), EC 4.2.1.74
   CoA + H2O + hexacosanoyl-CoA + NAD+ + O2 → acetyl-CoA + H+ + H2O2 + NADH + tetracosanoyl-CoA  (peroxisome)
   Genes: (ACOX1 and HSD17B4 and ACAA1) or (EHHADH and ACOX1 and ACAA1)

271. Beta Oxidation of Long Chain Fatty Acid (FAOXC240200x), EC 4.2.1.74
   2 CoA + 2 H2O + 2 NAD+ + 2 O2 + tetracosanoyl-CoA → 2 acetyl-CoA + eicosanoyl-CoA + 2 H+ + 2 H2O2 + 2 NADH  (peroxisome)
   Genes: (ACOX1 and HSD17B4 and ACAA1) or (EHHADH and ACOX1 and ACAA1)

272. Beta Oxidation of Long Chain Fatty Acid (FAOXC200180x), EC 4.2.1.74
   CoA + eicosanoyl-CoA + H2O + NAD+ + O2 → acetyl-CoA + H+ + H2O2 + NADH + stearoyl-CoA  (peroxisome)
   Genes: (ACOX1 and HSD17B4 and ACAA1) or (EHHADH and ACOX1 and ACAA1)

273. Beta Oxidation of Long Chain Fatty Acid (FAOXC180x), EC 2.3.1.16
   CoA + H2O + NAD+ + O2 + stearoyl-CoA → acetyl-CoA + H+ + H2O2 + NADH + palmitoyl-CoA  (peroxisome)
   Genes: (ACOX1 and HSD17B4 and ACAA1) or (EHHADH and ACOX1 and ACAA1)

274. Beta Oxidation of Long Chain Fatty Acid (FAOXC16080x), EC 4.2.1.74
   4 CoA + 4 H2O + 4 NAD+ + 4 O2 + palmitoyl-CoA → 4 acetyl-CoA + 4 H+ + 4 H2O2 + 4 NADH + octanoyl-CoA  (peroxisome)
   Genes: (ACOX1 and HSD17B4 and ACAA1) or (EHHADH and ACOX1 and ACAA1)

275. Palmitoyl Coenzyme A:L-Carnitine O-Palmitoyltransferase (r0437), EC 2.3.1.21
   L-carnitine + palmitoyl-CoA ⇌ CoA + L-palmitoylcarnitine  (peroxisome)
   Genes: CPT2 and ENSMODG00000003995
   Evidence: PMID 1735445, 1988962, 2355017, 6361812, 7892212

276. Fatty Acid Beta Oxidation (C16->C14), Peroxisomal (FAOXC16C14x)
   CoA + H2O + NAD+ + O2 + palmitoyl-CoA → acetyl-CoA + H+ + H2O2 + myristoyl-CoA + NADH  (peroxisome)
   Genes: EHHADH and ACOX1 and HSD17B4 and ACAA1
   Evidence: PMID 11411544, 7876265

277. Fatty Acid Beta Oxidation (C14->C12), Peroxisomal (FAOXC14C12x)
   CoA + H2O + myristoyl-CoA + NAD+ + O2 → acetyl-CoA + H+ + H2O2 + lauroyl-CoA + NADH  (peroxisome)
   Genes: EHHADH and ACOX1 and HSD17B4 and ACAA1
   Evidence: PMID 11411544

278. Fatty Acid Beta Oxidation (C12->C10), Peroxisomal (FAOXC12C10x)
   CoA + H2O + lauroyl-CoA + NAD+ + O2 → acetyl-CoA + decanoyl-CoA + H+ + H2O2 + NADH  (peroxisome)
   Genes: EHHADH and ACOX1 and HSD17B4 and ACAA1
   Evidence: PMID 11411544

279. Fatty Acid Beta Oxidation (C10->C8), Peroxisomal (FAOXC10C8x)
   CoA + decanoyl-CoA + H2O + NAD+ + O2 → acetyl-CoA + H+ + H2O2 + NADH + octanoyl-CoA  (peroxisome)
   Genes: EHHADH and ACOX1 and HSD17B4 and ACAA1
   Evidence: PMID 11411544

280. Fatty Acid Beta Oxidation (C24->C22), Peroxisomal (FAOXC24C22x)
   CoA + H2O + NAD+ + O2 + tetracosanoyl-CoA → acetyl-CoA + docosanoyl-CoA + H+ + H2O2 + NADH  (peroxisome)
   Genes: EHHADH and ACOX1 and HSD17B4 and ACAA1

281. Fatty Acid Beta Oxidation (C22->C20), Peroxisomal (FAOXC22C20x)
   CoA + docosanoyl-CoA + H2O + NAD+ + O2 → acetyl-CoA + eicosanoyl-CoA + H+ + H2O2 + NADH  (peroxisome)
   Genes: EHHADH and ACOX1 and HSD17B4 and ACAA1
   Evidence: PMID 11124748

282. Transport into the Mitochondria (Carnitine) (HEXCCRNt)
   hexacosanoylcarnitine [cytosol] ⇌ hexacosanoylcarnitine [mitochondria]
   Genes: SLC25A20 or LOC100018766 or ENSMODG00000024888

283. Heptadecanoate Transport into the Mitochondria (HPDCACRNt), EC 1.1.1.88
   heptadecanoylcarnitine [cytosol] ⇌ heptadecanoylcarnitine [mitochondria]
   Genes: SLC25A20 or LOC100018766 or ENSMODG00000024888
   Evidence: PMID 14598172

284. Lecithin-Cholesterol Acyltransferase (LCAT1e), EC 2.3.1.43
   cholesterol + PC-LD pool → cholesterol-ester pool + 2-lysolecithin pool  (extracellular)
   Genes: LCAT
   Evidence: PMID 11435418, 11966470

285. Transport into the Mitochondria (Carnitine) (LGNCCRNt)
   tetracosanoylcarnitine [cytosol] ⇌ tetracosanoylcarnitine [mitochondria]
   Genes: SLC25A20 or LOC100018766 or ENSMODG00000024888

286. Transport into the Mitochondria (Carnitine) (LNELDCCRNt), EC 4.4.1.5
   (6Z,9Z)-octadecadienoylcarnitine [cytosol] ⇌ (6Z,9Z)-octadecadienoylcarnitine [mitochondria]
   Genes: SLC25A20 or LOC100018766 or ENSMODG00000024888

287. Transport into the Mitochondria (Carnitine) (LNLCCRNt)
   linoleic-carnitine [cytosol] ⇌ linoleic-carnitine [mitochondria]
   Genes: SLC25A20 or LOC100018766 or ENSMODG00000024888

288. Transport into the Mitochondria (Carnitine) (LNLNCGCRNt)
   gamma-linolenoylcarnitine [cytosol] ⇌ gamma-linolenoylcarnitine [mitochondria]
   Genes: SLC25A20 or LOC100018766 or ENSMODG00000024888

289. Malonyl Coenzyme A-Acp Transacylase, Mitochondrial (MCOATAm), EC 2.3.1.39
   malonyl-CoA + [ACP] ⇌ CoA + malonyl-[ACP]  (mitochondria)
   Genes: MCAT
   Evidence: PMID 12882974

290. Transport into the Mitochondria (Carnitine) (NRVNCCRNt), EC 1.14.13.39
   (15Z)-tetracosenoylcarnitine [cytosol] ⇌ (15Z)-tetracosenoylcarnitine [mitochondria]
   Genes: SLC25A20 or LOC100018766 or ENSMODG00000024888

291. Transport into the Cytosol from Peroxisome (Carnitine) (PCRNtc)
   O-propanoylcarnitine [peroxisome] → O-propanoylcarnitine [cytosol]
   Evidence: PMID 7654220

292. Transport into the Mitochondria from Cytosol (Carnitine) (PCRNtm)
   O-propanoylcarnitine [cytosol] ⇌ O-propanoylcarnitine [mitochondria]
   Genes: SLC25A20 or LOC100018766 or ENSMODG00000024888
   Evidence: PMID 7654220

293. Pentadecanoate Transport into the Mitochondria (PTDCACRNt), EC 4.2.1.17
   pentadecanoylcarnitine [cytosol] ⇌ pentadecanoylcarnitine [mitochondria]
   Genes: SLC25A20 or LOC100018766 or ENSMODG00000024888
   Evidence: PMID 14598172

294. Transport into the Mitochondria (Carnitine) (STRDNCCRNt), EC 2.4.99.7
   (6Z,9Z,12Z,15Z)-octadecatetraenoylcarnitine [cytosol] ⇌ (6Z,9Z,12Z,15Z)-octadecatetraenoylcarnitine [mitochondria]
   Genes: SLC25A20 or LOC100018766 or ENSMODG00000024888

295. Transport into the Mitochondria (Carnitine) (TETPENT3CRNt)
   (9Z,12Z,15Z,18Z,21Z)-tetracosapentaenoylcarnitine [cytosol] ⇌ (9Z,12Z,15Z,18Z,21Z)-tetracosapentaenoylcarnitine [mitochondria]
   Genes: SLC25A20 or LOC100018766 or ENSMODG00000024888

296. Transport into the Mitochondria (Carnitine) (TETPENT6CRNt), EC 3.6.1.15
   (6Z,9Z,12Z,15Z,18Z)-tetracosapentaenoylcarnitine [cytosol] ⇌ (6Z,9Z,12Z,15Z,18Z)-tetracosapentaenoylcarnitine [mitochondria]
   Genes: SLC25A20 or LOC100018766 or ENSMODG00000024888

297. Transport into the Mitochondria (Carnitine) (TETTET6CRNt)
   (9Z,12Z,15Z,18Z)-tetracosatetraenoylcarnitine [cytosol] ⇌ (9Z,12Z,15Z,18Z)-tetracosatetraenoylcarnitine [mitochondria]
   Genes: SLC25A20 or LOC100018766 or ENSMODG00000024888

298. Transport into the Mitochondria (Carnitine) (TMNDNCCRNt), EC 1.11.1.7
   (5Z,8Z,11Z,14Z,17Z)-eicosapentaenoylcarnitine [cytosol] ⇌ (5Z,8Z,11Z,14Z,17Z)-eicosapentaenoylcarnitine [mitochondria]
   Genes: SLC25A20 or LOC100018766 or ENSMODG00000024888

299. Transport into the Mitochondria (Carnitine) (TTDCRNt), EC 2.7.1.28
   tetradecenoylcarnitine(5) [cytosol] ⇌ tetradecenoylcarnitine(5) [mitochondria]
   Genes: SLC25A20 or LOC100018766 or ENSMODG00000024888

300. Long-Chain-Fatty-Acid---Coa Ligase (r1251), EC 6.2.1.3
   ATP + CoA + palmitolate → AMP + PPi + (2E)-hexadecenoyl-CoA  (endoplasmic reticulum)
   Genes: LOC100025546 or SLC27A2 or ACSL1 or ACSL5 or ACSL4 or ACSL3 or ENSMODG00000049985
   Evidence: PMID 8584017

301. Long-Chain-Fatty-Acid---Coa Ligase (r1253), EC 6.2.1.3
   ATP + CoA + 8 H+ + stearidonic acid → AMP + PPi + stearoyl-CoA  (endoplasmic reticulum)
   Genes: LOC100025546 or SLC27A2 or ACSL1 or ACSL5 or ACSL4 or ACSL3 or ENSMODG00000049985
   Evidence: PMID 8584017

302. Long-Chain-Fatty-Acid---Coa Ligase (r1259), EC 6.2.1.3
   ATP + CoA + linolenate → AMP + gamma-linolenoyl-CoA + PPi  (endoplasmic reticulum)
   Genes: LOC100025546 or SLC27A2 or ACSL1 or ACSL5 or ACSL4 or ACSL3 or ENSMODG00000049985
   Evidence: PMID 8584017

303. RE3103R, EC 3.3.2.9
   gamma-linolenoyl-CoA + H+ + malonyl-CoA → CO2 + CoA + 3-oxo-dihomo-gamma-linolenoyl-CoA  (endoplasmic reticulum)
   Genes: ELOVL1 or ELOVL5 or ENSMODG00000025546 or ELOVL2
   Evidence: PMID 10970790

304. Long-Chain-Acyl Coenzyme A Dehydrogenase (r1481), EC 2.3.1.86
   3-oxooleoyl-CoA + CoA → acetyl-CoA + palmitoleoyl-CoA  (mitochondria)
   Genes: (ACAA2 and HADHB) or (HADHB and ACAA1)

305. 3-Hydroxyacyl Coenzyme A Dehydrogenase (RE0512C), EC 1.1.1.35
   NAD+ + (3S)-3-hydroxylinoleoyl-CoA ⇌ H+ + NADH + 3-oxolinoleoyl-CoA  (cytosol)
   Evidence: PMID 7846063

306. Long-Chain-Fatty-Acid- Coenzyme A Ligase (RE1514M), EC 6.2.1.3
   ATP + CoA + linoleate ⇌ AMP + linoleoyl-CoA + PPi  (mitochondria)
   Genes: ACSL1 or ACSL5 or ACSL4 or ACSL3
   Evidence: PMID 10479480, 10675551, 11707336, 9784915

307. Beta Oxidation of Fatty Acid (FAOXC182806m), EC 4.2.1.74
   5 CoA + 3 FAD + 5 H2O + linoleoyl-CoA + 5 NAD+ → 5 acetyl-CoA + 3 FADH2 + 5 H+ + 5 NADH + octanoyl-CoA  (mitochondria)
   Genes: ACADS or ACADM

308. Fatty Acid Beta Oxidation (C18:2->C16:2), Mitochondrial (FAOXC182C162m)
   CoA + FAD + H2O + linoleoyl-CoA + NAD+ → acetyl-CoA + FADH2 + H+ + NADH + 7,10-Hexadecadienoyl Coenzyme A  (mitochondria)
   Genes: ACADVL and HADHB and HADHA

309. Fatty Acid Beta Oxidation (C16:2->C14:2), Mitochondrial (FAOXC162C142m)
   CoA + FAD + H2O + NAD+ + 7,10-Hexadecadienoyl Coenzyme A → acetyl-CoA + FADH2 + H+ + NADH + 5,8-Tetradecadienoyl Coenzyme A  (mitochondria)
   Genes: ACADVL and HADHB and HADHA
   Evidence: PMID 20195903, 20490924

310. Fatty Acid Beta Oxidation (C18:2->C18:2Oh), Mitochondrial (FAOXC182C182OHm)
   FAD + H2O + linoleoyl-CoA → FADH2 + 3-Hydroxyoctadecadienoyl Coenzyme A  (mitochondria)
   Genes: ACADVL and HADHA
   Evidence: PMID 9510849

311. Transport of 3-Hydroxyoctadecadienoyl Coenzyme A from Mitochondria into Cytosol (OCTDEC2ACBP)
   3-Hydroxyoctadecadienoyl Coenzyme A [mitochondria] ⇌ 3-Hydroxyoctadecadienoyl Coenzyme A [cytosol]
   Genes: DBI
   Evidence: PMID 20511713, 11859412, 16908521, 8001684

312. Long-Chain-Fatty-Acid- Coenzyme A Ligase (RE1514X), EC 6.2.1.3
   ATP + CoA + linoleate ⇌ AMP + linoleoyl-CoA + PPi  (peroxisome)
   Genes: SLC27A2 or ACSL1 or ACSL5 or ACSL4 or ACSL3
   Evidence: PMID 10479480, 10675551, 11707336, 9784915

313. Palmitoyl Coenzyme A:L-Carnitine O-Palmitoyltransferase (r0440), EC 2.3.1.21
   L-carnitine + linoleoyl-CoA → CoA + linoleic-carnitine  (peroxisome)
   Genes: CPT2 and ENSMODG00000003995
   Evidence: PMID 1735445, 1988962, 2355017, 6361812, 7892212

314. RE1516X, EC 1.3.99.13
   FAD + linoleoyl-CoA ⇌ FADH2 + trans,cis,cis-2,9,12-octadecatrienoyl-CoA  (peroxisome)
   Genes: ACOX3 or ACOX1
   Evidence: PMID 10407780, 11356167, 8973539

315. RE1517X, EC 1.3.99.13
   cis,cis-palmito-7,10-dienoyl-CoA + FAD ⇌ FADH2 + trans,cis,cis-2,7,10-hexadecatrienoyl-CoA  (peroxisome)
   Genes: ACOX3 or ACOX1
   Evidence: PMID 10407780, 11356167, 8973539

316. RE1518X, EC 1.3.99.13
   cis,cis-myristo-5,8-dienoyl-CoA + FAD ⇌ FADH2 + trans-2-cis,cis-5,8-tetradecatrienoyl-CoA  (peroxisome)
   Genes: ACOX3 or ACOX1
   Evidence: PMID 10407780, 11356167, 8973539

317. 3-Hydroxyacyl Coenzyme A Dehydrogenase (RE1525C), EC 1.1.1.35
   NAD+ + (3S)-3-hydroxy-cis,cis-palmito-7,10-dienoyl-CoA ⇌ H+ + NADH + 3-oxo-cis,cis-7,10-hexadecadienoyl-CoA  (cytosol)
   Evidence: PMID 10407780, 7775433

318. 3-Hydroxyacyl Coenzyme A Dehydrogenase (RE1526C), EC 1.1.1.35
   NAD+ + 3(S)-hydroxy-(5Z,8Z)-tetradecadienoyl-CoA ⇌ H+ + NADH + 3-oxo-cis,cis-5,8-tetradecadienoyl-CoA  (cytosol)
   Evidence: PMID 11451959

319. 3-Hydroxyacyl Coenzyme A Dehydrogenase (RE1527C), EC 1.1.1.35
   NAD+ + (3S)-3-hydroxydodec-cis-6-enoyl-CoA ⇌ H+ + NADH + 3-oxolaur-6-cis-enoyl-CoA  (cytosol)
   Evidence: PMID 11451959

320. 3-Hydroxyacyl Coenzyme A Dehydrogenase (RE2908C), EC 1.1.1.35
   NAD+ + (S)-3-hydroxypalmitoleoyl-CoA ⇌ H+ + NADH + 3-oxopalmitoleoyl-CoA  (cytosol)
   Evidence: PMID 11427448, 7923814, 8319713, 9920399

321. 3-Hydroxyacyl Coenzyme A Dehydrogenase (RE2909C), EC 1.1.1.35
   NAD+ + cis-(3S)-hydroxytetradec-7-enoyl-CoA ⇌ H+ + NADH + 3-oxomyrist-7-enoyl-CoA  (cytosol)
   Evidence: PMID 11427448, 7923814, 8319713, 9920399

322. 3-Hydroxyacyl Coenzyme A Dehydrogenase (RE2910C), EC 1.1.1.35
   NAD+ + 3(S)-3-Hydroxydodecen-(5Z)-Oyl Coenzyme A ⇌ H+ + NADH + 3-Oxolaur-Cis-5-Enoyl Coenzyme A  (cytosol)
   Evidence: PMID 11427448

323. Long-Chain-Fatty-Acid- Coenzyme A Ligase (RE2912M), EC 6.2.1.3
   ATP + CoA + palmitolate → AMP + palmitoleoyl-CoA + PPi  (mitochondria)
   Genes: ACSL1 or ACSL5 or ACSL4 or ACSL3
   Evidence: PMID 10479480, 9784915

324. Long-Chain-Fatty-Acid- Coenzyme A Ligase (RE2912X), EC 6.2.1.3
   ATP + CoA + palmitolate → AMP + palmitoleoyl-CoA + PPi  (peroxisome)
   Genes: SLC27A2 or ACSL1 or ACSL5 or ACSL4 or ACSL3
   Evidence: PMID 10479480, 9784915

325. RE2913X, EC 1.3.99.3
   FAD + palmitoleoyl-CoA ⇌ FADH2 + trans,cis-hexadeca-2,9-dienoyl-CoA  (peroxisome)
   Genes: ACOX3 or ACOX1
   Evidence: PMID 1047780, 11135616, 8973539

326. RE2914X, EC 1.3.99.3
   (7Z)-tetradecenoyl-CoA + FAD ⇌ FADH2 + trans,cis-myristo-2,7-dienoyl-CoA  (peroxisome)
   Genes: ACOX3 or ACOX1
   Evidence: PMID 1047780, 11135616, 8973539

327. RE2915M, EC 1.3.99.3
   FADH2 + Trans,Cis-Dodeca-2,5-Dienoyl Coenzyme A ⇌ (5Z)-dodecenoyl-CoA + FAD  (mitochondria)
   Genes: ACADSB or ACOX1 or ACADL or ACADM
   Evidence: PMID 1047780, 11135616, 8973539

328. RE2915X, EC 1.3.99.3
   FADH2 + Trans,Cis-Dodeca-2,5-Dienoyl Coenzyme A ⇌ (5Z)-dodecenoyl-CoA + FAD  (peroxisome)
   Genes: ACOX3 or ACOX1
   Evidence: PMID 1047780, 11135616, 8973539

329. Enoyl Coenzyme A Hydratase (RE2921M), EC 4.2.1.17
   H2O + Trans,Cis-Dodeca-2,5-Dienoyl Coenzyme A ⇌ 3(S)-3-Hydroxydodecen-(5Z)-Oyl Coenzyme A  (mitochondria)
   Genes: EHHADH or ECHS1 or HADHB or HADHA
   Evidence: PMID 10407780, 7923814, 9568246, 9920399

330. 3-Hydroxyacyl Coenzyme A Dehydrogenase (RE2910M), EC 1.1.1.35
   NAD+ + 3(S)-3-Hydroxydodecen-(5Z)-Oyl Coenzyme A ⇌ H+ + NADH + 3-Oxolaur-Cis-5-Enoyl Coenzyme A  (mitochondria)
   Genes: EHHADH or HSD17B4 or HADHB or HADHA or HADH or HSD17B10
   Evidence: PMID 11427448

331. Enoyl Coenzyme A Hydratase (RE2921X), EC 4.2.1.17
   H2O + Trans,Cis-Dodeca-2,5-Dienoyl Coenzyme A ⇌ 3(S)-3-Hydroxydodecen-(5Z)-Oyl Coenzyme A  (peroxisome)
   Genes: EHHADH
   Evidence: PMID 10407780, 7923814, 9568246, 9920399

332. 3-Hydroxyacyl Coenzyme A Dehydrogenase (RE2910X), EC 1.1.1.35
   NAD+ + 3(S)-3-Hydroxydodecen-(5Z)-Oyl Coenzyme A ⇌ H+ + NADH + 3-Oxolaur-Cis-5-Enoyl Coenzyme A  (peroxisome)
   Genes: EHHADH or HSD17B4
   Evidence: PMID 11427448

333. Acyl Coenzyme A Oxidase (RE2998M), EC 1.3.3.6
   cis,cis-myristo-5,8-dienoyl-CoA + O2 → H2O2 + trans-2-cis,cis-5,8-tetradecatrienoyl-CoA  (mitochondria)
   Genes: ACOX1
   Evidence: PMID 10407780, 7775433

334. Dodecenoyl Coenzyme A Isomerase (RE2999M), EC 5.3.3.8
   trans-2-cis,cis-5,8-tetradecatrienoyl-CoA ⇌ (3E,5Z,8Z)-Tetradecatrienoyl Coenzyme A  (mitochondria)
   Genes: EHHADH or ECI2 or ECI1
   Evidence: PMID 10407780, 7775433

335. RE3000M, EC 2.3.1.16
   (3E,5Z,8Z)-Tetradecatrienoyl Coenzyme A ⇌ Trans-2-Cis,Cis-4,8-Tetradecatrienoyl Coenzyme A  (mitochondria)
   Genes: ECH1
   Evidence: PMID 10407780, 7775433

336. 2,4-Dienoyl Coenzyme A Reductase (NADPH) (RE3001M), EC 1.3.1.34
   H+ + NADPH + Trans-2-Cis,Cis-4,8-Tetradecatrienoyl Coenzyme A ⇌ NADP+ + Trans-3-Cis-8-Tetradecadienoyl Coenzyme A  (mitochondria)
   Genes: DECR1
   Evidence: PMID 10407780, 7775433

337. Dodecenoyl Coenzyme A Isomerase (RE3003M), EC 5.3.3.8
   Trans-2-Cis-8-Tetradecadienoyl Coenzyme A ⇌ Trans-3-Cis-8-Tetradecadienoyl Coenzyme A  (mitochondria)
   Genes: EHHADH or ECI2 or ECI1
   Evidence: PMID 10407780, 7775433

338. Enoyl Coenzyme A Hydratase (RE3004M), EC 4.2.1.17
   H2O + Trans-2-Cis-8-Tetradecadienoyl Coenzyme A ⇌ (3S)-3-Hydroxy-Cis-8-Tetradecenoyl Coenzyme A  (mitochondria)
   Genes: EHHADH or ECHS1 or HADHB or HADHA
   Evidence: PMID 10407780, 7775433

339. 3-Hydroxyacyl Coenzyme A Dehydrogenase (RE3005M), EC 1.1.1.35
   NAD+ + (3S)-3-Hydroxy-Cis-8-Tetradecenoyl Coenzyme A ⇌ H+ + NADH + 3-Oxo-Cis-8-Tetradecenoyl Coenzyme A  (mitochondria)
   Genes: EHHADH or HSD17B4 or HADH or HSD17B10
   Evidence: PMID 10407780, 7775433

340. Phytanate- Coenzyme A Ligase (RE3075C), EC 6.2.1.24
   ATP + CoA + phytanic acid ⇌ AMP + PPi + 3(S)-Phytanoyl Coenzyme A  (cytosol)
   Evidence: PMID 11356164

341. Phytanate- Coenzyme A Ligase (RE3075X), EC 6.2.1.24
   ATP + CoA + phytanic acid ⇌ AMP + PPi + 3(S)-Phytanoyl Coenzyme A  (peroxisome)
   Genes: SLC27A2
   Evidence: PMID 11356164

342. Phytanoyl Coenzyme A Dioxygenase (RE3066X), EC 1.14.11.18
   AKG + O2 + 3(S)-Phytanoyl Coenzyme A → CO2 + succinate + 3(S)-2-Hydroxyphytanoyl Coenzyme A  (peroxisome)
   Genes: PHYH
   Evidence: PMID 8954107

343. RE3072X, EC 1.2.1.3
   3(S)-2-Hydroxyphytanoyl Coenzyme A ⇌ 2(S)-pristanal + formyl-CoA  (peroxisome)
   Genes: ENSMODG00000014566
   Evidence: PMID 10468558

344. Long-Chain-Aldehyde Dehydrogenase (RE3073X), EC 1.2.1.48
   2(S)-pristanal + H2O + NAD+ ⇌ 2 H+ + NADH + pristanic acid  (peroxisome)
   Evidence: PMID 11356164, 9662422

345. Long-Chain-Fatty-Acid- Coenzyme A Ligase (RE3074X), EC 6.2.1.3
   ATP + CoA + pristanic acid ⇌ (2S)-pristanoyl-CoA + AMP + PPi  (peroxisome)
   Genes: SLC27A2 or ACSL1 or ACSL5 or ACSL4 or ACSL3
   Evidence: PMID 11060359, 11356164

346. Fatty Acid Activation (C15), Peroxisomal (FAOXC15ATPx)
   ATP + CoA + pristanic acid → AMP + PPi + Pristanoyl Coenzyme A  (peroxisome)
   Genes: SLC27A2
   Evidence: PMID 11591435, 10198260